One subsystem of 71388.4 (emmamglass/ProbioticsAndWomensHealth), a genome-scale metabolic model of Vibrio halioticoli: 12 reactions and 22 genes.
The model file names no subsystems; reactions are grouped by the subsystem or pathway that their identifiers have in BiGG, VMH, KEGG or MetaCyc, so a group may be only a fragment of its pathway.
The model names genes by KEGG entries, such as vbr:A6E01_12015. These are probably homologs, not this organism's own genes.

- Succinate + Q <-> Fumarate + QH2 in the cytosol. Complex_II (EC 1.3.5.1), encoded by vbr:A6E01_12015 or vbr:A6E01_09220 or bgj:AWC36_18675 or vbr:A6E01_09215 or vbr:A6E01_12020 or lhk:LHK_02418 or caba:SBC2_75270 or vbr:A6E01_12005 or vbr:A6E01_12010 or vbr:A6E01_09230 or vbr:A6E01_09225.
- L-Malate <-> H2O + Fumarate in the cytosol. Fumarate Hydratase (EC 4.2.1.2), encoded by vbr:A6E01_06995.
- ATP + CoA + Succinate <-> ADP + Phosphate + Succinyl-CoA in the cytosol. Succinate Thiokinase (EC 6.2.1.5), encoded by vbr:A6E01_09200 or vsh:BSZ05_10310.
- Dihydrolipoamide-E + Succinyl-CoA <-> S-Succinyldihydrolipoamide-E + CoA in the cytosol. 2-oxoacid dehydrogenase family protein (EC 2.3.1.61), encoded by vbr:A6E01_09205.
- 3-Carboxy-1-hydroxypropyl-ThPP + Enzyme N6-(lipoyl)lysine <-> TPP + S-Succinyldihydrolipoamide-E in the cytosol. 2-oxoglutarate dehydrogenase E1 component, putative / oxoglutarate decarboxylase, putative / alpha-ketoglutaric dehydrogenase, putative (EC 1.2.4.2), encoded by vbr:A6E01_09210.
- 2-Oxoglutarate + TPP + H+ -> 3-Carboxy-1-hydroxypropyl-ThPP + CO2 in the cytosol. 2-Oxoglutarate Dehydrogenase E1 Component, Putative / Oxoglutarate Decarboxylase, Putative / Alpha-Ketoglutaric Dehydrogenase, Putative (EC 1.2.4.2), encoded by vbr:A6E01_09210.
- NAD + L-Malate <-> NADH + Oxaloacetate + H+ in the cytosol. Malate Dehydrogenase (Nad) (EC 1.1.1.299, 1.1.1.37), encoded by vbr:A6E01_01530.
- H2O + Acetyl-CoA + Oxaloacetate -> CoA + H+ + Citrate in the cytosol. Citrate Synthase (EC 2.3.3.1, 2.3.3.16, 2.3.3.3), encoded by vbr:A6E01_09235.
- Citrate <-> H2O + cis-Aconitate in the cytosol. Aconitate Hydratase (EC 4.2.1.3, 4.2.1.4), encoded by vfl:AL536_08295 or hyf:DTO96_101282.
- cis-Aconitate + H2O <-> Isocitrate in the cytosol. Aconitate Hydratase, Cytoplasmic, Putative / Citrate Hydro-Lyase/Aconitase, Putative (EC 4.2.1.3), encoded by vfl:AL536_08295 or hyf:DTO96_101282.
- Isocitrate + NADP <-> NADPH + H+ + Oxalosuccinate in the cytosol. Isocitrate:Nadp+ Oxidoreductase (EC 1.1.1.42), encoded by blep:AL038_06875 or vbr:A6E01_05170.
- Oxalosuccinate + H+ -> CO2 + 2-Oxoglutarate in the cytosol. IDH (ambiguous) (EC 1.1.1.42, 4.1.1.-), encoded by blep:AL038_06875 or vbr:A6E01_05170.

Subsystem: Citrate cycle (TCA cycle)